# Glutathione metabolism - Glaciihabitans sp. INWT7
KEGG pathway gln00480
Organism: Glaciihabitans sp. INWT7 (Prokaryotes > Bacteria > Actinomycetota > Glaciihabitans)
The steps and any description are KEGG's general ones. This genome's genes are matched to them by orthology.
Class: Metabolism > Metabolism of other amino acids

Reactions
- Glutathione => Glutathione disulfide. Hydrogen peroxide + 2 Glutathione <=> Glutathione disulfide + 2 H2O (R00274, EC 1.11.1.9). Catalysed by glutathione peroxidase: F1C58_07380.
- Glutathione => Cys-Gly + L-Glutamate. Glutathione + H2O <=> Cys-Gly + L-Glutamate (R00494, EC 3.4.19.13). Catalysed by gamma-glutamyltranspeptidase / glutathione hydrolase: F1C58_07575.
- Cys-Gly => Glycine + L-Cysteine. Cys-Gly + H2O <=> L-Cysteine + Glycine (R00899, EC 3.4.11.1, 3.4.11.2). Catalysed by leucyl aminopeptidase: F1C58_08600; aminopeptidase N: pepN (F1C58_10135).
- Glutathione + L-Amino acid => (5-L-Glutamyl)-L-amino acid + Cys-Gly. Glutathione + L-Amino acid <=> Cys-Gly + (5-L-Glutamyl)-L-amino acid (R01262, EC 2.3.2.2). Catalysed by gamma-glutamyltranspeptidase / glutathione hydrolase: F1C58_07575.
- R-S-Glutathione => R-S-Cysteinylglycine + L-Glutamate. R-S-Glutathione + H2O <=> R-S-Cysteinylglycine + L-Glutamate (R03916, EC 2.3.2.2). Catalysed by gamma-glutamyltranspeptidase / glutathione hydrolase: F1C58_07575.
- R-S-Cysteinylglycine => S-Substituted L-cysteine + Glycine. R-S-Cysteinylglycine + H2O <=> S-Substituted L-cysteine + Glycine (R04951, EC 3.4.11.1, 3.4.11.2). Catalysed by leucyl aminopeptidase: F1C58_08600; aminopeptidase N: pepN.
- NADP+ => NADPH. Isocitrate + NADP+ <=> 2-Oxoglutarate + CO2 + NADPH + H+ (R00267, EC 1.1.1.42). Catalysed by isocitrate dehydrogenase: F1C58_13815.
- NADP+ => NADPH. 6-Phospho-D-gluconate + NADP+ <=> D-Ribulose 5-phosphate + CO2 + NADPH + H+ (R01528, EC 1.1.1.44). Catalysed by 6-phosphogluconate dehydrogenase: gnd (F1C58_00015), gndA (F1C58_12560).
- NADP+ => NADPH. beta-D-Glucose 6-phosphate + NADP+ <=> D-Glucono-1,5-lactone 6-phosphate + NADPH + H+ (R02736, EC 1.1.1.363, 1.1.1.49). Catalysed by glucose-6-phosphate 1-dehydrogenase: F1C58_06540, F1C58_07830, F1C58_09295.
- L-Ornithine => Putrescine. L-Ornithine <=> Putrescine + CO2 (R00670, EC 4.1.1.17). Catalysed by ornithine decarboxylase: F1C58_07895.
